Pathway: Glutathione metabolism - Rugamonas sp. DEMB1
KEGG pathway rug00480
Organism: Rugamonas sp. DEMB1 (Prokaryotes > Bacteria > Betaproteobacteria > Rugamonas)
Genes are placed on KEGG's reference pathway by orthology. The organism may not use every step.
Class: Metabolism > Metabolism of other amino acids

Glutathione biosynthesis, glutamate => glutathione (module M00118, complete in this genome)
1) L-Glutamate => gamma-L-Glutamyl-L-cysteine. ATP + L-Glutamate + L-Cysteine <=> ADP + Orthophosphate + gamma-L-Glutamyl-L-cysteine (R00894, EC 6.3.2.2). Catalysed by glutamate---cysteine ligase: gshA (QC826_25195), gshA (QC826_28740); glutamate---cysteine ligase / carboxylate-amine ligase: QC826_01095, QC826_17285.
2) gamma-L-Glutamyl-L-cysteine => Glutathione. ATP + gamma-L-Glutamyl-L-cysteine + Glycine <=> ADP + Orthophosphate + Glutathione (R00497, EC 6.3.2.3). Catalysed by glutathione synthase: gshB (QC826_25190).

Further reactions
5-Oxoproline => L-Glutamate. ATP + 5-Oxoproline + 2 H2O <=> ADP + Orthophosphate + L-Glutamate (R00251, EC 3.5.2.9). Catalysed by 5-oxoprolinase (ATP-hydrolysing): QC826_11505, QC826_12740.
Glutathione => Glutathione disulfide. Hydrogen peroxide + 2 Glutathione <=> Glutathione disulfide + 2 H2O (R00274, EC 1.11.1.9). Catalysed by glutathione peroxidase: QC826_24540, QC826_29075.
Glutathione => Cys-Gly + L-Glutamate. Glutathione + H2O <=> Cys-Gly + L-Glutamate (R00494, EC 3.4.19.13). Catalysed by gamma-glutamyltranspeptidase / glutathione hydrolase: ggt (QC826_21510).
Cys-Gly => Glycine + L-Cysteine. Cys-Gly + H2O <=> L-Cysteine + Glycine (R00899, EC 3.4.11.2). Catalysed by aminopeptidase N: pepN (QC826_03965), pepN (QC826_25845).
Glutathione + L-Amino acid => (5-L-Glutamyl)-L-amino acid + Cys-Gly. Glutathione + L-Amino acid <=> Cys-Gly + (5-L-Glutamyl)-L-amino acid (R01262, EC 2.3.2.2). Catalysed by gamma-glutamyltranspeptidase / glutathione hydrolase: ggt.
RX + Glutathione => R-S-Glutathione. RX + Glutathione <=> Halide + R-S-Glutathione (R03522, EC 2.5.1.18). Catalysed by glutathione S-transferase: QC826_00295, QC826_06765, QC826_09025, gstA (QC826_25795), QC826_27885, QC826_28995.
R-S-Glutathione => R-S-Cysteinylglycine + L-Glutamate. R-S-Glutathione + H2O <=> R-S-Cysteinylglycine + L-Glutamate (R03916, EC 2.3.2.2). Catalysed by gamma-glutamyltranspeptidase / glutathione hydrolase: ggt.
R-S-Cysteinylglycine => S-Substituted L-cysteine + Glycine. R-S-Cysteinylglycine + H2O <=> S-Substituted L-cysteine + Glycine (R04951, EC 3.4.11.2). Catalysed by aminopeptidase N: pepN.
Glutathione <=> Cys-Gly + 5-Oxoproline (R11861, EC 4.3.2.7). Catalysed by glutathione-specific gamma-glutamylcyclotransferase: QC826_07700.
Glutathione => Glutathione disulfide. 2 Glutathione + ROOH <=> Glutathione disulfide + H2O + ROH (R12578, EC 1.11.1.27). Catalysed by glutaredoxin/glutathione-dependent peroxiredoxin: QC826_24135.
NADP+ => NADPH. Isocitrate + NADP+ <=> 2-Oxoglutarate + CO2 + NADPH + H+ (R00267, EC 1.1.1.42). Catalysed by isocitrate dehydrogenase: icd (QC826_21170).
NADP+ => NADPH. beta-D-Glucose 6-phosphate + NADP+ <=> D-Glucono-1,5-lactone 6-phosphate + NADPH + H+ (R02736, EC 1.1.1.363, 1.1.1.49). Catalysed by glucose-6-phosphate 1-dehydrogenase: zwf (QC826_05695).
Putrescine => Spermidine. S-Adenosylmethioninamine + Putrescine <=> 5'-Methylthioadenosine + Spermidine (R01920, EC 2.5.1.16). Catalysed by spermidine synthase: QC826_18675.
Cadaverine => Aminopropylcadaverine. S-Adenosylmethioninamine + Cadaverine <=> 5'-Methylthioadenosine + Aminopropylcadaverine (R08359, EC 2.5.1.16). Catalysed by spermidine synthase: QC826_18675.

Other genes on the map
QC826_00475: glutathione S-transferase N-terminal domain-containing protein

Modules complete in this genome
Glutathione biosynthesis, glutamate => glutathione (M00118)
